Organism: Ostreococcus lucimarinus
Source: MapMan bin assignment (Mercator4 X4, Ensembl Plants 39)

Genes assigned to this bin (1):
- OSTLU_37751 (predicted protein)

MapMan bin: Coenzyme metabolism > phylloquinone synthesis > isochorismate synthase
Identifier: 7.13.1
Parent bin: Coenzyme metabolism > phylloquinone synthesis
